# Tryptophan metabolism - Xanthomonas hortorum pv. gardneri
KEGG pathway xga00380
Organism: Xanthomonas hortorum pv. gardneri (Prokaryotes > Bacteria > other Gammaproteobacteria > Xanthomonas)
Derived from the reference map by orthology, which does not show that the pathway is active here.
Class: Metabolism > Amino acid metabolism

Tryptophan metabolism, tryptophan => kynurenine => 2-aminomuconate (module M00038, partly present)
(1) L-Tryptophan => L-Formylkynurenine. L-Tryptophan + Oxygen <=> L-Formylkynurenine (R00678, EC 1.13.11.11). Catalysed by tryptophan 2,3-dioxygenase: BI317_21710.
(2) L-Formylkynurenine => L-Kynurenine. Reaction R01959. No gene is listed for this step.
(3) L-Kynurenine => 3-Hydroxy-L-kynurenine. L-Kynurenine + Oxygen + NADPH + H+ <=> 3-Hydroxy-L-kynurenine + NADP+ + H2O (R01960, EC 1.14.13.9). Catalysed by kynurenine 3-monooxygenase: BI317_15195.
(4) 3-Hydroxy-L-kynurenine => 3-Hydroxyanthranilate. 3-Hydroxy-L-kynurenine + H2O <=> 3-Hydroxyanthranilate + L-Alanine (R02668, EC 3.7.1.3). Catalysed by kynureninase: BI317_15190.
(5) 3-Hydroxyanthranilate => 2-Amino-3-carboxymuconate semialdehyde. 3-Hydroxyanthranilate + Oxygen <=> 2-Amino-3-carboxymuconate semialdehyde (R02665, EC 1.13.11.6). Catalysed by 3-hydroxyanthranilate 3,4-dioxygenase: BI317_15180.
(6) 2-Amino-3-carboxymuconate semialdehyde => 2-Aminomuconate semialdehyde. Reaction R04323. No gene is listed for this step.
(7) 2-Aminomuconate semialdehyde => 2-Aminomuconate. Reaction R03889. No gene is listed for this step.

Further reactions
* 3-Hydroxyanthranilate => Cinnavalininate. 2 3-Hydroxyanthranilate + 4 Oxygen <=> Cinnavalininate + 2 Superoxide + 2 Hydrogen peroxide + 2 H+ (R02670, EC 1.11.1.21, 1.11.1.6). Catalysed by catalase: BI317_07045, BI317_02520, BI317_02735; catalase-peroxidase: BI317_07570.
* Indole-3-acetaldehyde => Indole-3-acetate. Indole-3-acetaldehyde + NAD+ + H2O <=> Indole-3-acetate + NADH + H+ (R02678, EC 1.2.1.3). Catalysed by aldehyde dehydrogenase (NAD+): BI317_05230.
* (Indol-3-yl)acetamide => Indole-3-acetate. (Indol-3-yl)acetamide + H2O <=> Indole-3-acetate + Ammonia (R03096, EC 3.5.1.4). Catalysed by amidase: BI317_05805.
* L-Formylkynurenine => Formylanthranilate. L-Formylkynurenine + H2O <=> Formylanthranilate + L-Alanine (R03936, EC 3.7.1.3). Catalysed by kynureninase: BI317_15190.
* L-Kynurenine => Anthranilate. L-Kynurenine + H2O <=> Anthranilate + L-Alanine (R00987, EC 3.7.1.3). Catalysed by kynureninase: BI317_15190.
* 3-Hydroxykynurenamine => 4,8-Dihydroxyquinoline. 3-Hydroxykynurenamine + Oxygen <=> 4,8-Dihydroxyquinoline + Ammonia + Hydrogen peroxide (R04907, EC 1.4.3.4). Catalysed by monoamine oxidase: BI317_19215.
* 2-Oxoadipate => Glutaryl-CoA. 2-Oxoadipate + CoA + NAD+ <=> Glutaryl-CoA + CO2 + NADH + H+ (R01933, EC 1.2.1.-). Catalysed by dihydrolipoyl dehydrogenase: BI317_03780, BI317_15570; 2-oxoglutarate dehydrogenase E2 component (dihydrolipoamide succinyltransferase): BI317_15565.
* Glutaryl-CoA => Crotonoyl-CoA. Glutaryl-CoA + Electron-transferring flavoprotein <=> Crotonoyl-CoA + Reduced electron-transferring flavoprotein + CO2 (R02488, EC 1.3.8.6). Catalysed by glutaryl-CoA dehydrogenase: BI317_08625.
* Crotonoyl-CoA => (S)-3-Hydroxybutanoyl-CoA. (S)-3-Hydroxybutanoyl-CoA <=> Crotonoyl-CoA + H2O (R03026, EC 4.2.1.17). Catalysed by 3-hydroxyacyl-CoA dehydrogenase / enoyl-CoA hydratase / 3-hydroxybutyryl-CoA epimerase: BI317_07730.
* (S)-3-Hydroxybutanoyl-CoA => Acetoacetyl-CoA. (S)-3-Hydroxybutanoyl-CoA + NAD+ <=> Acetoacetyl-CoA + NADH + H+ (R01975, EC 1.1.1.35). Catalysed by 3-hydroxyacyl-CoA dehydrogenase / enoyl-CoA hydratase / 3-hydroxybutyryl-CoA epimerase: BI317_07730.
* Acetoacetyl-CoA => Acetyl-CoA. 2 Acetyl-CoA <=> CoA + Acetoacetyl-CoA (R00238, EC 2.3.1.9). Catalysed by acetyl-CoA C-acetyltransferase: BI317_07895, BI317_23720.
* 5-Hydroxykynurenamine => 4,6-Dihydroxyquinoline. 5-Hydroxykynurenamine + H2O + Oxygen <=> 4,6-Dihydroxyquinoline + Ammonia + Hydrogen peroxide + H2O (R04908, EC 1.4.3.4). Catalysed by monoamine oxidase: BI317_19215.
* Serotonin => 5-Hydroxyindoleacetaldehyde. Serotonin + H2O + Oxygen <=> 5-Hydroxyindoleacetaldehyde + Ammonia + Hydrogen peroxide (R02908, EC 1.4.3.4). Catalysed by monoamine oxidase: BI317_19215.
* 5-Hydroxyindoleacetaldehyde => 5-Hydroxyindoleacetate. 5-Hydroxyindoleacetaldehyde + NAD+ + H2O <=> 5-Hydroxyindoleacetate + H+ + NADH (R04903, EC 1.2.1.3). Catalysed by aldehyde dehydrogenase (NAD+): BI317_05230.
* Tryptamine => Indole-3-acetaldehyde. Tryptamine + H2O + Oxygen <=> Indole-3-acetaldehyde + Ammonia + Hydrogen peroxide (R02173, EC 1.4.3.4). Catalysed by monoamine oxidase: BI317_19215.
